# RNA processing > RNA modification > tRNA methylation > TRM7-TRM732/TRM734 tRNA cytidine/guanosine-methyltransferase complex > component TRM7

Organism: Punica granatum
Source: MapMan bin assignment (PLAZA 5.0)

Genes assigned to this bin (1):
- PGR004G2817

Identifier: 16.5.7.2.1
Parent bin: RNA processing > RNA modification > tRNA methylation > TRM7-TRM732/TRM734 tRNA cytidine/guanosine-methyltransferase complex
